Glycogen biosynthesis in Sneathia vaginalis

Class: Glycan biosynthesis. Proteins placed by automatic annotation (unreviewed entries).

Member: glucose-1-phosphate adenylyltransferase (EC 2.7.7.27). Genes: glgC (VC03_03445, A0A0E3ZB37)
  alpha-D-glucose 1-phosphate + ATP + H(+) = ADP-alpha-D-glucose + diphosphate [RHEA:12120]
Member: starch synthase (EC 2.4.1.21). Genes: glgA (VC03_03440, A0A0E3ZA17)
  [(1->4)-alpha-D-glucosyl](n) + ADP-alpha-D-glucose = [(1->4)-alpha-D-glucosyl](n+1) + ADP + H(+) [RHEA:18189]
